GABA shunt II

Organism: Boechera stricta
Source: BstrictaCyc enzyme list, placed on PMN pathways by enzyme name (computationally predicted pathway/genome database)
The source copy stores no step order; order and directions below are inferred from shared metabolites.

Reactions in order:
1. L-glutamate + H+ => 4-aminobutanoate + CO2 (EC 4.1.1.15; GLUTDECARBOX-RXN)
   enzyme: glutamate decarboxylase A, encoded by Bostr.19424s0894, Bostr.0556s0027, Bostr.26959s0319, Bostr.8037s0002
[4-aminobutanoate degradation I]
2. 4-aminobutanoate + 2-oxoglutarate => succinate semialdehyde + L-glutamate (EC 2.6.1.19; GABATRANSAM-RXN)
   enzyme: 4-aminobutyrate aminotransferase, encoded by Bostr.19424s0440
3. succinate semialdehyde + H2O + NAD+ => succinate + NADH + 2 H+ (EC 1.2.1.24; SUCCINATE-SEMIALDEHYDE-DEHYDROGENASE-RXN)
   enzyme: succinate semialdehyde dehydrogenase (NAD+), encoded by Bostr.20129s0379
4. 2 L-glutamate + 2 oxidized ferredoxin [iron-sulfur] cluster <=> 2-oxoglutarate + L-glutamine + 2 reduced ferredoxin [iron-sulfur] cluster + 2 H+ (EC 1.4.7.1; GLUTAMATE-SYNTHASE-FERREDOXIN-RXN)
   enzyme: glutamate dehydrogenase (ferredoxin), encoded by Bostr.2128s0032, Bostr.9345s0009

Genes (8): Bostr.19424s0894, Bostr.0556s0027, Bostr.26959s0319, Bostr.8037s0002, Bostr.19424s0440, Bostr.20129s0379, Bostr.2128s0032, Bostr.9345s0009

Identifier: PWY-8346
Pathway class: 4-Aminobutanoate Degradation; L-glutamate Degradation
Sub-pathways: 4-aminobutanoate degradation I
Expected taxonomic range: Viridiplantae; Cyanobacteriota
